Organism: Spinacia oleracea
Source: PlantRegMap
Method: promoter scan with the factor's binding motif, no further support

Genes with the motif in their promoter (418):
Sp_000420_rxsx, Sp_001271z45, Sp_003000_xorr, Sp_004170_asdt, Sp_004571z156, Sp_005210_qcfq, Sp_005220_iixe, Sp_005331z183, Sp_005331z184, Sp_005331z210, Sp_005341z281, Sp_005611z386, Sp_005980_fjaz, Sp_006881z422, Sp_007400_owzt, Sp_007700_hjnd, Sp_009911z514, Sp_010191z532, Sp_012260_msau, Sp_012411z618, Sp_012980_osgt, Sp_013301z648, Sp_013370_woho, Sp_013500_ssxz, Sp_015601z722,
Sp_015920_sapz, Sp_016171z728, Sp_016720_oeef, Sp_017271z768, Sp_018711z802, Sp_018970_psec, Sp_019050_nanj, Sp_019180_dnff, Sp_019770_goyc, Sp_021010_qkwr, Sp_022030_prie, Sp_024421z956, Sp_024550_teui, Sp_025641z990, Sp_025810_ngts, Sp_026441z1016, Sp_026590_nrqz, Sp_027410_mdcm, Sp_027570_gwjx, Sp_027590_wead, Sp_027600_dshj, Sp_028770_mwng, Sp_028880_knhe, Sp_029181z1085, Sp_029730_hsqr,
Sp_029830_qyxt, Sp_030140_qjuy, Sp_030200_fzcp, Sp_030341z1127, Sp_030551z1130, Sp_030630_fjqz, Sp_031250_xhih, Sp_033671z1212, Sp_033671z1213, Sp_034161z1259, Sp_034331z1332, Sp_034460_traz, Sp_034730_xuas, Sp_035340_pziy, Sp_036371z1403, Sp_037500_eytm, Sp_038320_pncp, Sp_038581z1457, Sp_039141z1475, Sp_039290_qrwe, Sp_039580_iyyu, Sp_040530_xuja, Sp_040700_fexz, Sp_041130_hpja, Sp_041140_acxw,
Sp_041790_joup, Sp_042571z1626, Sp_042920_iixn, Sp_043150_kozh, Sp_043451z1645, Sp_044221z1670, Sp_044800_qttp, Sp_045240_rutg, Sp_045830_nfiy, Sp_046740_fsze, Sp_046820_oeoa, Sp_047800_nfys, Sp_048481z1776, Sp_048720_kaoa, Sp_050230_tyda, Sp_051280_khwf, Sp_051711z1884, Sp_051801z1886, Sp_051980_giwx, Sp_052370_xpee, Sp_053290_npzd, Sp_053380_hqso, Sp_054350_swxt, Sp_054560_oaqg, Sp_055181z2000,
Sp_055300_nrpr, Sp_056550_yywx, Sp_057820_dwmw, Sp_057961z2095, Sp_058100_mhaw, Sp_058270_hotu, Sp_058391z2116, Sp_058721z2127, Sp_058890_gmgp, Sp_058991z2130, Sp_059570_jzug, Sp_060810_zunj, Sp_060870_ayep, Sp_061020_wadn, Sp_061260_tdqp, Sp_061510_zswt, Sp_062730_jffp, Sp_062810_junj, Sp_063180_ogmh, Sp_064400_qskj, Sp_064510_ktyr, Sp_065900_gyzi, Sp_067090_ofna, Sp_067340_gdtr, Sp_068470_qojh,
Sp_069011z2408, Sp_070231z2443, Sp_070251z2444, Sp_072610_ptgz, Sp_072820_eymh, Sp_073070_hukk, Sp_073321z2570, Sp_075831z2666, Sp_075840_trdx, Sp_075851z2667, Sp_076120_jsgg, Sp_076630_wfdj, Sp_077470_rfnt, Sp_077690_ufcn, Sp_079371z2755, Sp_081090_ooow, Sp_081121z2836, Sp_082960_khmc, Sp_085331z3018, Sp_085800_rqwr, Sp_086930_ypde, Sp_089680_dkut, Sp_089710_cfzr, Sp_091180_tyzp, Sp_091240_pwza,
Sp_092050_yuwu, Sp_092200_zpiz, Sp_092260_chtu, Sp_092311z3263, Sp_092700_ujtc, Sp_093600_tpym, Sp_093680_mieu, Sp_094510_ozic, Sp_095890_eszw, Sp_096200_tgza, Sp_096890_opdh, Sp_097280_sxre, Sp_097530_zjag, Sp_097740_dyqn, Sp_097871z3516, Sp_099401z3587, Sp_100620_ajry, Sp_100781z3651, Sp_101040_qsjo, Sp_101360_cwuq, Sp_101470_hrjy, Sp_102021z3697, Sp_102501z3712, Sp_102700_fqtj, Sp_103541z3750,
Sp_103741z3758, Sp_103751z3759, Sp_104720_qane, Sp_104820_frca, Sp_105080_ooos, Sp_105101z3807, Sp_105940_jgyt, Sp_106250_mxum, Sp_106331z3842, Sp_106671z3860, Sp_108740_kjan, Sp_111130_haut, Sp_112571z4250, Sp_112571z4251, Sp_112810_ngdr, Sp_112950_kaih, Sp_113100_hhwz, Sp_113120_nzaw, Sp_113240_yfpc, Sp_113610_ikjp, Sp_114430_wmnc, Sp_114481z4346, Sp_114860_zowg, Sp_115120_pxcs, Sp_115181z4389,
Sp_117131z4464, Sp_118200_poec, Sp_118291z4509, Sp_121180_ccmr, Sp_123110_crpj, Sp_123120_teec, Sp_123760_ehko, Sp_124000_xeqj, Sp_124800_ecyg, Sp_125181z4737, Sp_125201z4740, Sp_126230_mwhz, Sp_126531z4806, Sp_126691z4811, Sp_126700_reat, Sp_127091z4820, Sp_127490_frwe, Sp_129930_dnqd, Sp_130060_scqo, Sp_130140_hpoo, Sp_131281z5004, Sp_132721z5059, Sp_133861z5113, Sp_133980_jnif, Sp_134110_rwin,
Sp_135631z5171, Sp_135910_ujqd, Sp_137140_hwdx, Sp_137290_iqcy, Sp_137470_gimw, Sp_138211z5282, Sp_138320_oawm, Sp_138710_eitg, Sp_138780_caur, Sp_138821z5309, Sp_139110_ccfq, Sp_139981z5365, Sp_140560_xdpg, Sp_140880_tats, Sp_141370_tknu, Sp_141450_puti, Sp_142260_rhiy, Sp_142620_wtat, Sp_142730_hynh, Sp_143270_rdor, Sp_145350_qqet, Sp_146281z5684, Sp_147370_fpjj, Sp_147510_ykzu, Sp_147950_jddo,
Sp_149690_aoya, Sp_150030_figq, Sp_150970_zxfo, Sp_151480_nmyg, Sp_152170_wfqt, Sp_152340_fyam, Sp_154680_gsjt, Sp_154841z6124, Sp_154841z6166, Sp_155131z6181, Sp_156101z6235, Sp_157010_aifr, Sp_158000_shpz, Sp_158250_mgse, Sp_158311z6437, Sp_158811z6493, Sp_158811z6494, Sp_158811z6507, Sp_159131z6526, Sp_159611z6545, Sp_160030_noeh, Sp_161450_kufs, Sp_161740_hzdo, Sp_163690_gjzn, Sp_164111z6850,
Sp_164281z6879, Sp_164390_xyuj, Sp_164421z6979, Sp_164801z7059, Sp_164801z7060, Sp_165310_msnm, Sp_165900_htsx, Sp_165940_qysy, Sp_166201z7244, Sp_167000_updn, Sp_167510_ydsd, Sp_167650_prcu, Sp_168620_qsir, Sp_168721z7403, Sp_169470_sfrd, Sp_169490_qghj, Sp_169900_cter, Sp_171010_hpgq, Sp_171291z7540, Sp_171301z7559, Sp_171550_puwo, Sp_172350_xysh, Sp_172911z7743, Sp_174021z7840, Sp_174021z7841,
Sp_174031z7870, Sp_174031z7871, Sp_174970_yypf, Sp_175390_itja, Sp_175910_iysx, Sp_176241z8027, Sp_177450_rhii, Sp_177860_mdak, Sp_178010_gpry, Sp_181760_ganr, Sp_181770_nrey, Sp_181830_zxpj, Sp_183131z8581, Sp_183131z8605, Sp_183961z8745, Sp_184030_iccf, Sp_184051z8825, Sp_184121z8852, Sp_184370_hzxn, Sp_184460_euyc, Sp_184610_kykk, Sp_185770_oiyk, Sp_186740_oqjs, Sp_188791z9312, Sp_188910_jhrk,
Sp_189120_hrqe, Sp_189230_fdxj, Sp_189721z9448, Sp_189731z9497, Sp_189731z9498, Sp_189731z9500, Sp_190020_hmcq, Sp_191001z9697, Sp_191491z9732, Sp_192441z9807, Sp_193801z10034, Sp_194421z10073, Sp_194950_tuyq, Sp_195150_cngu, Sp_195331z10196, Sp_196930_kncu, Sp_196931z10411, Sp_197390_sacn, Sp_197620_uzza, Sp_197801z10596, Sp_197840_ohhy, Sp_198641z10681, Sp_199211z10766, Sp_199351z10779, Sp_199361z10782,
Sp_199390_zxig, Sp_200411z10999, Sp_200961z11048, Sp_201600_rnxf, Sp_201840_mrro, Sp_201860_tpcj, Sp_202351z11201, Sp_202700_tezg, Sp_202861z11257, Sp_202921z11317, Sp_202921z11382, Sp_202931z11454, Sp_203181z11534, Sp_203351z11569, Sp_203431z11580, Sp_204541z11799, Sp_204970_kmar, Sp_205130_pwzd, Sp_205730_fwzx, Sp_206630_dpny, Sp_207601z12195, Sp_207811z12253, Sp_207830_qsoh, Sp_208071z12754, Sp_208071z12861,
Sp_208151z12960, Sp_208181z13083, Sp_208181z13087, Sp_208211z13246, Sp_208211z13281, Sp_208211z13290, Sp_208211z13291, Sp_208231z13301, Sp_208231z13314, Sp_208231z13378, Sp_208261z13632, Sp_208351z13751, Sp_208351z13752, Sp_208391z13822, Sp_208411z13902, Sp_208431z13929, Sp_208441z13999, Sp_208471z14085, Sp_208471z14086, Sp_208491z14156, Sp_208491z14157, Sp_208571z14397, Sp_208581z14434, Sp_208661z14664, Sp_208720_xhjf,
Sp_208741z14836, Sp_208741z14837, Sp_208781z14979, Sp_208801z15103, Sp_208981z15546, Sp_209031z15619, Sp_209041z15645, Sp_209101z15763, Sp_209730_htkr, Sp_210871z17300, Sp_212160_zywx, Sp_212551z17995, Sp_212780_tftk, Sp_213301z18116, Sp_213430_epsk, Sp_215020_fugg, Sp_216320_rtci, Sp_216371z18595

Regulon: Sp_077990_tktk targets
